Protein lipoylation via endogenous pathway in Amaricoccus solimangrovi

Class: Protein modification. Proteins placed by automatic annotation (unreviewed entries).

Sub-pathway: protein N(6)-(lipoyl)lysine from octanoyl-[acyl-carrier-protein]
Step 1 of 2: lipoyl(octanoyl) transferase (EC 2.3.1.181). Genes: lipB (FJM51_16745, A0A501WH09)
  octanoyl-[ACP] + L-lysyl-[protein] = N(6)-octanoyl-L-lysyl-[protein] + holo-[ACP] + H(+) [RHEA:17665]
Step 2 of 2: lipoyl synthase (EC 2.8.1.8). Genes: lipA (FJM51_12285, A0A501WKX6)
  [[Fe-S] cluster scaffold protein carrying a second [4Fe-4S](2+) cluster] + N(6)-octanoyl-L-lysyl-[protein] + 2 oxidized [2Fe-2S]-[ferredoxin] + 2 S-adenosyl-L-methionine + 4 H(+) = [[Fe-S] cluster scaffold protein] + N(6)-[(R)-dihydrolipoyl]-L-lysyl-[protein] + 4 Fe(3+) + 2 hydrogen sulfide + 2 5'-deoxyadenosine + 2 L-methionine + 2 reduced [2Fe-2S]-[ferredoxin] [RHEA:16585]
